MapMan bin: Cellular respiration > glycolysis > cytosolic glycolysis > pyruvate kinase
Species: Avicennia marina
Database: MapMan bin assignment (PLAZA 5.0)
Identifier: 2.1.1.8
Parent bin: Cellular respiration > glycolysis > cytosolic glycolysis

Genes assigned to this bin (3):
- MSTRG.12805
- MSTRG.416
- MSTRG.8101
